Organism: Coffea canephora
Source: MapMan bin assignment (PLAZA 5.0)

Genes assigned to this bin (11):
Cc00_g08190, Cc00_g21980, Cc00_g23450, Cc00_g30210, Cc01_g03410, Cc01_g03520, Cc05_g07220, Cc06_g00320, Cc07_g09850, Cc10_g02600, Cc10_g16330

MapMan bin: Cell wall organisation > hemicellulose > heteromannan > modification and degradation > endo-beta-1,4-mannanase
Identifier: 21.2.3.2.2
Parent bin: Cell wall organisation > hemicellulose > heteromannan > modification and degradation
